Organism: Cucumis melo

Inferred computationally, by protein orthology, from the curated rice pathway; names of forms and residue numbers follow that pathway's proteins.

Steps (the source gives no order):

(1) Formation of L-Gln from L-Glu in cytosol
NH3 + ATP + L-Glu → ADP + L-Gln + Pi
Takes place in: cytosol
Catalyst: glutamate-ammonia ligase, glutamine synthetase activity (EC 6.3.1.2)
Where:
  L-Glu = L-glutamate(1-)
  L-Gln = L-glutamine zwitterion
  glutamate-ammonia ligase = any of MELO3C020230.2, LOC103499973
Leads on, in another pathway, to: L-glutamine+2-oxaloglutarate+ 2 reduced ferredoxins->2 L-glutamate+2 oxidized ferredoxins; glutamate synthesis (NADH dependent) plastidic

(2) nitrate reductase (NADH)
H+ + NADH + NO3- → H2O + NAD+ + Nitrite
Takes place in: cytosol
Catalyst: Homologues of nitrate reductase (LOC_OS02G53130), nitrate reductase (NADH) activity (EC 1.7.1.1)
Where:
  NO3- = nitrate
  Homologues of nitrate reductase (LOC_OS02G53130) = any of LOC103487560, LOC103499266

Members (4): LOC103487560, LOC103499266, LOC103499973, MELO3C020230.2

Pathway: Nitrate assimilation
Plant Reactome R-CML-1119291; GO: nitrate assimilation (GO:0042128)

Part of: Inorganic nutrients metabolism